Selenocysteinyl-tRNA(Sec) biosynthesis in Pseudomonas prosekii

Class: Aminoacyl-tRNA biosynthesis. Proteins placed by automatic annotation (unreviewed entries).

Sub-pathway: L-seryl-tRNA(Sec) from L-serine and tRNA(Sec)
Step 1 of 1: serine--tRNA ligase (EC 6.1.1.11). Genes: serS (CS078_20500, A0A3L8CF54)
  tRNA(Sec) + L-serine + ATP = L-seryl-tRNA(Sec) + AMP + diphosphate + H(+) [RHEA:42580]
  tRNA(Ser) + L-serine + ATP = L-seryl-tRNA(Ser) + AMP + diphosphate + H(+) [RHEA:12292]
